One subsystem of ecModel_batch_curated (Yeast-Species-GEMs, ec_Zygosaccharomyces_rouxii_GEM), a genome-scale metabolic model of Zygosaccharomyces rouxii: 572 reactions and 23 genes (part 3 of 5).

210. PC (1-16:0, 2-18:1) diacylglycerol (1-16:1, 2-18:1) acyltransferase, ER membrane (reversible), EC 2.3.1.158
   triglyceride (1-16:1, 2-18:1, 3-18:1) + 1-acylglycerophosphocholine (16:0) → diglyceride (1-16:1, 2-18:1) + phosphatidylcholine (1-16:0, 2-18:1)  (endoplasmic reticulum membrane)
   Genes: C5DT49_ZYGRC

211. PC (1-16:0, 2-16:1) diacylglycerol (1-16:1, 2-18:1) acyltransferase, ER membrane, EC 2.3.1.158
   diglyceride (1-16:1, 2-18:1) + phosphatidylcholine (1-16:0, 2-16:1) → triglyceride (1-16:1, 2-18:1, 3-16:1) + 1-acylglycerophosphocholine (16:0)  (endoplasmic reticulum membrane)
   Genes: C5DT49_ZYGRC

212. PC (1-18:0, 2-16:1) diacylglycerol (1-16:1, 2-18:1) acyltransferase, ER membrane (reversible), EC 2.3.1.158
   triglyceride (1-16:1, 2-18:1, 3-16:1) + 1-acylglycerophosphocholine (18:0) → diglyceride (1-16:1, 2-18:1) + phosphatidylcholine (1-18:0, 2-16:1)  (endoplasmic reticulum membrane)
   Genes: C5DT49_ZYGRC

213. PC (1-16:1, 2-16:1) diacylglycerol (1-16:1, 2-18:1) acyltransferase, ER membrane, EC 2.3.1.158
   diglyceride (1-16:1, 2-18:1) + phosphatidylcholine (1-16:1, 2-16:1) → triglyceride (1-16:1, 2-18:1, 3-16:1) + 1-acylglycerophosphocholine (16:1)  (endoplasmic reticulum membrane)
   Genes: C5DT49_ZYGRC

214. PC (1-18:1, 2-16:1) diacylglycerol (1-16:1, 2-18:1) acyltransferase, ER membrane (reversible), EC 2.3.1.158
   triglyceride (1-16:1, 2-18:1, 3-16:1) + 1-acylglycerophosphocholine (18:1) → diglyceride (1-16:1, 2-18:1) + phosphatidylcholine (1-18:1, 2-16:1)  (endoplasmic reticulum membrane)
   Genes: C5DT49_ZYGRC

215. PC (1-18:0, 2-16:1) diacylglycerol (1-16:1, 2-18:1) acyltransferase, ER membrane, EC 2.3.1.158
   diglyceride (1-16:1, 2-18:1) + phosphatidylcholine (1-18:0, 2-16:1) → triglyceride (1-16:1, 2-18:1, 3-16:1) + 1-acylglycerophosphocholine (18:0)  (endoplasmic reticulum membrane)
   Genes: C5DT49_ZYGRC

216. PC (1-18:0, 2-18:1) diacylglycerol (1-16:1, 2-18:1) acyltransferase, ER membrane (reversible), EC 2.3.1.158
   triglyceride (1-16:1, 2-18:1, 3-18:1) + 1-acylglycerophosphocholine (18:0) → diglyceride (1-16:1, 2-18:1) + phosphatidylcholine (1-18:0, 2-18:1)  (endoplasmic reticulum membrane)
   Genes: C5DT49_ZYGRC

217. PC (1-18:1, 2-16:1) diacylglycerol (1-16:1, 2-18:1) acyltransferase, ER membrane, EC 2.3.1.158
   diglyceride (1-16:1, 2-18:1) + phosphatidylcholine (1-18:1, 2-16:1) → triglyceride (1-16:1, 2-18:1, 3-16:1) + 1-acylglycerophosphocholine (18:1)  (endoplasmic reticulum membrane)
   Genes: C5DT49_ZYGRC

218. PC (1-18:1, 2-18:1) diacylglycerol (1-16:1, 2-18:1) acyltransferase, ER membrane (reversible), EC 2.3.1.158
   triglyceride (1-16:1, 2-18:1, 3-18:1) + 1-acylglycerophosphocholine (18:1) → diglyceride (1-16:1, 2-18:1) + phosphatidylcholine (1-18:1, 2-18:1)  (endoplasmic reticulum membrane)
   Genes: C5DT49_ZYGRC

219. PC (1-16:0, 2-18:1) diacylglycerol (1-16:1, 2-18:1) acyltransferase, ER membrane, EC 2.3.1.158
   diglyceride (1-16:1, 2-18:1) + phosphatidylcholine (1-16:0, 2-18:1) → triglyceride (1-16:1, 2-18:1, 3-18:1) + 1-acylglycerophosphocholine (16:0)  (endoplasmic reticulum membrane)
   Genes: C5DT49_ZYGRC

220. PC (1-16:1, 2-18:1) diacylglycerol (1-16:1, 2-18:1) acyltransferase, ER membrane (reversible), EC 2.3.1.158
   triglyceride (1-16:1, 2-18:1, 3-18:1) + 1-acylglycerophosphocholine (16:1) → diglyceride (1-16:1, 2-18:1) + phosphatidylcholine (1-16:1, 2-18:1)  (endoplasmic reticulum membrane)
   Genes: C5DT49_ZYGRC

221. PC (1-16:1, 2-18:1) diacylglycerol (1-16:1, 2-18:1) acyltransferase, ER membrane, EC 2.3.1.158
   diglyceride (1-16:1, 2-18:1) + phosphatidylcholine (1-16:1, 2-18:1) → triglyceride (1-16:1, 2-18:1, 3-18:1) + 1-acylglycerophosphocholine (16:1)  (endoplasmic reticulum membrane)
   Genes: C5DT49_ZYGRC

222. PC (1-16:1, 2-16:1) diacylglycerol (1-18:0, 2-18:1) acyltransferase, ER membrane (reversible), EC 2.3.1.158
   triglyceride (1-18:0, 2-18:1, 3-16:1) + 1-acylglycerophosphocholine (16:1) → diglyceride (1-18:0, 2-18:1) + phosphatidylcholine (1-16:1, 2-16:1)  (endoplasmic reticulum membrane)
   Genes: C5DT49_ZYGRC

223. diacylglycerol acyltransferase (1-18:0, 2-18:1, 3-16:0), ER membrane, EC 2.3.1.20, 2.3.1.22, 2.3.1.26
   palmitoyl-CoA + diglyceride (1-18:0, 2-18:1) → CoA + triglyceride (1-18:0, 2-18:1, 3-16:0)  (endoplasmic reticulum membrane)
   Genes: C5DVR1_ZYGRC or C5DXS1_ZYGRC

224. diacylglycerol acyltransferase (1-18:0, 2-18:1, 3-16:1), ER membrane, EC 2.3.1.20, 2.3.1.22, 2.3.1.26
   palmitoleoyl-CoA(4-) + diglyceride (1-18:0, 2-18:1) → CoA + triglyceride (1-18:0, 2-18:1, 3-16:1)  (endoplasmic reticulum membrane)
   Genes: C5DVR1_ZYGRC or C5DXS1_ZYGRC

225. PE (1-16:0, 2-16:1) diacylglycerol (1-18:0, 2-18:1) acyltransferase, ER membrane (reversible), EC 2.3.1.158
   triglyceride (1-18:0, 2-18:1, 3-16:1) + 1-acylglycerophosphoethanolamine (16:0) → diglyceride (1-18:0, 2-18:1) + phosphatidylethanolamine (1-16:0, 2-16:1)  (endoplasmic reticulum membrane)
   Genes: C5DT49_ZYGRC

226. diacylglycerol acyltransferase (1-18:0, 2-18:1, 3-18:0), ER membrane, EC 2.3.1.20, 2.3.1.22, 2.3.1.26
   stearoyl-CoA + diglyceride (1-18:0, 2-18:1) → CoA + triglyceride (1-18:0, 2-18:1, 3-18:0)  (endoplasmic reticulum membrane)
   Genes: C5DVR1_ZYGRC or C5DXS1_ZYGRC

227. diacylglycerol acyltransferase (1-18:0, 2-18:1, 3-18:1), ER membrane, EC 2.3.1.20, 2.3.1.22, 2.3.1.26
   oleoyl-CoA + diglyceride (1-18:0, 2-18:1) → CoA + triglyceride (1-18:0, 2-18:1, 3-18:1)  (endoplasmic reticulum membrane)
   Genes: C5DVR1_ZYGRC or C5DXS1_ZYGRC

228. PE (1-16:0, 2-18:1) diacylglycerol (1-18:0, 2-18:1) acyltransferase, ER membrane (reversible), EC 2.3.1.158
   triglyceride (1-18:0, 2-18:1, 3-18:1) + 1-acylglycerophosphoethanolamine (16:0) → diglyceride (1-18:0, 2-18:1) + phosphatidylethanolamine (1-16:0, 2-18:1)  (endoplasmic reticulum membrane)
   Genes: C5DT49_ZYGRC

229. PE (1-16:0, 2-16:1) diacylglycerol (1-18:0, 2-18:1) acyltransferase, ER membrane, EC 2.3.1.158
   diglyceride (1-18:0, 2-18:1) + phosphatidylethanolamine (1-16:0, 2-16:1) → triglyceride (1-18:0, 2-18:1, 3-16:1) + 1-acylglycerophosphoethanolamine (16:0)  (endoplasmic reticulum membrane)
   Genes: C5DT49_ZYGRC

230. PE (1-16:1, 2-16:1) diacylglycerol (1-18:0, 2-18:1) acyltransferase, ER membrane (reversible), EC 2.3.1.158
   triglyceride (1-18:0, 2-18:1, 3-16:1) + 1-acylglycerophosphoethanolamine (16:1) → diglyceride (1-18:0, 2-18:1) + phosphatidylethanolamine (1-16:1, 2-16:1)  (endoplasmic reticulum membrane)
   Genes: C5DT49_ZYGRC

231. PE (1-16:1, 2-16:1) diacylglycerol (1-18:0, 2-18:1) acyltransferase, ER membrane, EC 2.3.1.158
   diglyceride (1-18:0, 2-18:1) + phosphatidylethanolamine (1-16:1, 2-16:1) → triglyceride (1-18:0, 2-18:1, 3-16:1) + 1-acylglycerophosphoethanolamine (16:1)  (endoplasmic reticulum membrane)
   Genes: C5DT49_ZYGRC

232. PE (1-18:0, 2-16:1) diacylglycerol (1-18:0, 2-18:1) acyltransferase, ER membrane (reversible), EC 2.3.1.158
   triglyceride (1-18:0, 2-18:1, 3-16:1) + 1-acylglycerophosphoethanolamine (18:0) → diglyceride (1-18:0, 2-18:1) + phosphatidylethanolamine (1-18:0, 2-16:1)  (endoplasmic reticulum membrane)
   Genes: C5DT49_ZYGRC

233. PE (1-18:0, 2-16:1) diacylglycerol (1-18:0, 2-18:1) acyltransferase, ER membrane, EC 2.3.1.158
   diglyceride (1-18:0, 2-18:1) + phosphatidylethanolamine (1-18:0, 2-16:1) → triglyceride (1-18:0, 2-18:1, 3-16:1) + 1-acylglycerophosphoethanolamine (18:0)  (endoplasmic reticulum membrane)
   Genes: C5DT49_ZYGRC

234. PE (1-18:1, 2-16:1) diacylglycerol (1-18:0, 2-18:1) acyltransferase, ER membrane (reversible), EC 2.3.1.158
   triglyceride (1-18:0, 2-18:1, 3-16:1) + 1-acylglycerophosphoethanolamine (18:1) → diglyceride (1-18:0, 2-18:1) + phosphatidylethanolamine (1-18:1, 2-16:1)  (endoplasmic reticulum membrane)
   Genes: C5DT49_ZYGRC

235. PE (1-18:1, 2-16:1) diacylglycerol (1-18:0, 2-18:1) acyltransferase, ER membrane, EC 2.3.1.158
   diglyceride (1-18:0, 2-18:1) + phosphatidylethanolamine (1-18:1, 2-16:1) → triglyceride (1-18:0, 2-18:1, 3-16:1) + 1-acylglycerophosphoethanolamine (18:1)  (endoplasmic reticulum membrane)
   Genes: C5DT49_ZYGRC

236. PC (1-16:0, 2-16:1) diacylglycerol (1-18:0, 2-18:1) acyltransferase, ER membrane (reversible), EC 2.3.1.158
   triglyceride (1-18:0, 2-18:1, 3-16:1) + 1-acylglycerophosphocholine (16:0) → diglyceride (1-18:0, 2-18:1) + phosphatidylcholine (1-16:0, 2-16:1)  (endoplasmic reticulum membrane)
   Genes: C5DT49_ZYGRC

237. PE (1-16:0, 2-18:1) diacylglycerol (1-18:0, 2-18:1) acyltransferase, ER membrane, EC 2.3.1.158
   diglyceride (1-18:0, 2-18:1) + phosphatidylethanolamine (1-16:0, 2-18:1) → triglyceride (1-18:0, 2-18:1, 3-18:1) + 1-acylglycerophosphoethanolamine (16:0)  (endoplasmic reticulum membrane)
   Genes: C5DT49_ZYGRC

238. PE (1-16:1, 2-18:1) diacylglycerol (1-18:0, 2-18:1) acyltransferase, ER membrane (reversible), EC 2.3.1.158
   triglyceride (1-18:0, 2-18:1, 3-18:1) + 1-acylglycerophosphoethanolamine (16:1) → diglyceride (1-18:0, 2-18:1) + phosphatidylethanolamine (1-16:1, 2-18:1)  (endoplasmic reticulum membrane)
   Genes: C5DT49_ZYGRC

239. PE (1-16:1, 2-18:1) diacylglycerol (1-18:0, 2-18:1) acyltransferase, ER membrane, EC 2.3.1.158
   diglyceride (1-18:0, 2-18:1) + phosphatidylethanolamine (1-16:1, 2-18:1) → triglyceride (1-18:0, 2-18:1, 3-18:1) + 1-acylglycerophosphoethanolamine (16:1)  (endoplasmic reticulum membrane)
   Genes: C5DT49_ZYGRC

240. PE (1-18:0, 2-18:1) diacylglycerol (1-18:0, 2-18:1) acyltransferase, ER membrane (reversible), EC 2.3.1.158
   triglyceride (1-18:0, 2-18:1, 3-18:1) + 1-acylglycerophosphoethanolamine (18:0) → diglyceride (1-18:0, 2-18:1) + phosphatidylethanolamine (1-18:0, 2-18:1)  (endoplasmic reticulum membrane)
   Genes: C5DT49_ZYGRC

241. PE (1-18:0, 2-18:1) diacylglycerol (1-18:0, 2-18:1) acyltransferase, ER membrane, EC 2.3.1.158
   diglyceride (1-18:0, 2-18:1) + phosphatidylethanolamine (1-18:0, 2-18:1) → triglyceride (1-18:0, 2-18:1, 3-18:1) + 1-acylglycerophosphoethanolamine (18:0)  (endoplasmic reticulum membrane)
   Genes: C5DT49_ZYGRC

242. PE (1-18:1, 2-18:1) diacylglycerol (1-18:0, 2-18:1) acyltransferase, ER membrane (reversible), EC 2.3.1.158
   triglyceride (1-18:0, 2-18:1, 3-18:1) + 1-acylglycerophosphoethanolamine (18:1) → diglyceride (1-18:0, 2-18:1) + phosphatidylethanolamine (1-18:1, 2-18:1)  (endoplasmic reticulum membrane)
   Genes: C5DT49_ZYGRC

243. PE (1-18:1, 2-18:1) diacylglycerol (1-18:0, 2-18:1) acyltransferase, ER membrane, EC 2.3.1.158
   diglyceride (1-18:0, 2-18:1) + phosphatidylethanolamine (1-18:1, 2-18:1) → triglyceride (1-18:0, 2-18:1, 3-18:1) + 1-acylglycerophosphoethanolamine (18:1)  (endoplasmic reticulum membrane)
   Genes: C5DT49_ZYGRC

244. PC (1-16:0, 2-18:1) diacylglycerol (1-18:0, 2-18:1) acyltransferase, ER membrane (reversible), EC 2.3.1.158
   triglyceride (1-18:0, 2-18:1, 3-18:1) + 1-acylglycerophosphocholine (16:0) → diglyceride (1-18:0, 2-18:1) + phosphatidylcholine (1-16:0, 2-18:1)  (endoplasmic reticulum membrane)
   Genes: C5DT49_ZYGRC

245. PC (1-16:0, 2-16:1) diacylglycerol (1-18:0, 2-18:1) acyltransferase, ER membrane, EC 2.3.1.158
   diglyceride (1-18:0, 2-18:1) + phosphatidylcholine (1-16:0, 2-16:1) → triglyceride (1-18:0, 2-18:1, 3-16:1) + 1-acylglycerophosphocholine (16:0)  (endoplasmic reticulum membrane)
   Genes: C5DT49_ZYGRC

246. PC (1-18:0, 2-16:1) diacylglycerol (1-18:0, 2-18:1) acyltransferase, ER membrane (reversible), EC 2.3.1.158
   triglyceride (1-18:0, 2-18:1, 3-16:1) + 1-acylglycerophosphocholine (18:0) → diglyceride (1-18:0, 2-18:1) + phosphatidylcholine (1-18:0, 2-16:1)  (endoplasmic reticulum membrane)
   Genes: C5DT49_ZYGRC

247. PC (1-16:1, 2-16:1) diacylglycerol (1-18:0, 2-18:1) acyltransferase, ER membrane, EC 2.3.1.158
   diglyceride (1-18:0, 2-18:1) + phosphatidylcholine (1-16:1, 2-16:1) → triglyceride (1-18:0, 2-18:1, 3-16:1) + 1-acylglycerophosphocholine (16:1)  (endoplasmic reticulum membrane)
   Genes: C5DT49_ZYGRC

248. PC (1-18:1, 2-16:1) diacylglycerol (1-18:0, 2-18:1) acyltransferase, ER membrane (reversible), EC 2.3.1.158
   triglyceride (1-18:0, 2-18:1, 3-16:1) + 1-acylglycerophosphocholine (18:1) → diglyceride (1-18:0, 2-18:1) + phosphatidylcholine (1-18:1, 2-16:1)  (endoplasmic reticulum membrane)
   Genes: C5DT49_ZYGRC

249. PC (1-18:0, 2-16:1) diacylglycerol (1-18:0, 2-18:1) acyltransferase, ER membrane, EC 2.3.1.158
   diglyceride (1-18:0, 2-18:1) + phosphatidylcholine (1-18:0, 2-16:1) → triglyceride (1-18:0, 2-18:1, 3-16:1) + 1-acylglycerophosphocholine (18:0)  (endoplasmic reticulum membrane)
   Genes: C5DT49_ZYGRC

250. PC (1-18:0, 2-18:1) diacylglycerol (1-18:0, 2-18:1) acyltransferase, ER membrane (reversible), EC 2.3.1.158
   triglyceride (1-18:0, 2-18:1, 3-18:1) + 1-acylglycerophosphocholine (18:0) → diglyceride (1-18:0, 2-18:1) + phosphatidylcholine (1-18:0, 2-18:1)  (endoplasmic reticulum membrane)
   Genes: C5DT49_ZYGRC

251. PC (1-18:1, 2-16:1) diacylglycerol (1-18:0, 2-18:1) acyltransferase, ER membrane, EC 2.3.1.158
   diglyceride (1-18:0, 2-18:1) + phosphatidylcholine (1-18:1, 2-16:1) → triglyceride (1-18:0, 2-18:1, 3-16:1) + 1-acylglycerophosphocholine (18:1)  (endoplasmic reticulum membrane)
   Genes: C5DT49_ZYGRC

252. PC (1-18:1, 2-18:1) diacylglycerol (1-18:0, 2-18:1) acyltransferase, ER membrane (reversible), EC 2.3.1.158
   triglyceride (1-18:0, 2-18:1, 3-18:1) + 1-acylglycerophosphocholine (18:1) → diglyceride (1-18:0, 2-18:1) + phosphatidylcholine (1-18:1, 2-18:1)  (endoplasmic reticulum membrane)
   Genes: C5DT49_ZYGRC

253. PC (1-16:0, 2-18:1) diacylglycerol (1-18:0, 2-18:1) acyltransferase, ER membrane, EC 2.3.1.158
   diglyceride (1-18:0, 2-18:1) + phosphatidylcholine (1-16:0, 2-18:1) → triglyceride (1-18:0, 2-18:1, 3-18:1) + 1-acylglycerophosphocholine (16:0)  (endoplasmic reticulum membrane)
   Genes: C5DT49_ZYGRC

254. PC (1-16:1, 2-18:1) diacylglycerol (1-18:0, 2-18:1) acyltransferase, ER membrane (reversible), EC 2.3.1.158
   triglyceride (1-18:0, 2-18:1, 3-18:1) + 1-acylglycerophosphocholine (16:1) → diglyceride (1-18:0, 2-18:1) + phosphatidylcholine (1-16:1, 2-18:1)  (endoplasmic reticulum membrane)
   Genes: C5DT49_ZYGRC

255. PC (1-16:1, 2-18:1) diacylglycerol (1-18:0, 2-18:1) acyltransferase, ER membrane, EC 2.3.1.158
   diglyceride (1-18:0, 2-18:1) + phosphatidylcholine (1-16:1, 2-18:1) → triglyceride (1-18:0, 2-18:1, 3-18:1) + 1-acylglycerophosphocholine (16:1)  (endoplasmic reticulum membrane)
   Genes: C5DT49_ZYGRC

256. PC (1-16:1, 2-16:1) diacylglycerol (1-18:1, 2-18:1) acyltransferase, ER membrane (reversible), EC 2.3.1.158
   triglyceride (1-18:1, 2-18:1, 3-16:1) + 1-acylglycerophosphocholine (16:1) → diglyceride (1-18:1, 2-18:1) + phosphatidylcholine (1-16:1, 2-16:1)  (endoplasmic reticulum membrane)
   Genes: C5DT49_ZYGRC

257. diacylglycerol acyltransferase (1-18:1, 2-18:1, 3-16:0), ER membrane, EC 2.3.1.20, 2.3.1.22, 2.3.1.26
   palmitoyl-CoA + diglyceride (1-18:1, 2-18:1) → CoA + triglyceride (1-18:1, 2-18:1, 3-16:0)  (endoplasmic reticulum membrane)
   Genes: C5DVR1_ZYGRC or C5DXS1_ZYGRC

258. diacylglycerol acyltransferase (1-18:1, 2-18:1, 3-16:1), ER membrane, EC 2.3.1.20, 2.3.1.22, 2.3.1.26
   palmitoleoyl-CoA(4-) + diglyceride (1-18:1, 2-18:1) → CoA + triglyceride (1-18:1, 2-18:1, 3-16:1)  (endoplasmic reticulum membrane)
   Genes: C5DVR1_ZYGRC or C5DXS1_ZYGRC

259. PE (1-16:0, 2-16:1) diacylglycerol (1-18:1, 2-18:1) acyltransferase, ER membrane (reversible), EC 2.3.1.158
   triglyceride (1-18:1, 2-18:1, 3-16:1) + 1-acylglycerophosphoethanolamine (16:0) → diglyceride (1-18:1, 2-18:1) + phosphatidylethanolamine (1-16:0, 2-16:1)  (endoplasmic reticulum membrane)
   Genes: C5DT49_ZYGRC

260. diacylglycerol acyltransferase (1-18:1, 2-18:1, 3-18:0), ER membrane, EC 2.3.1.20, 2.3.1.22, 2.3.1.26
   stearoyl-CoA + diglyceride (1-18:1, 2-18:1) → CoA + triglyceride (1-18:1, 2-18:1, 3-18:0)  (endoplasmic reticulum membrane)
   Genes: C5DVR1_ZYGRC or C5DXS1_ZYGRC

261. diacylglycerol acyltransferase (1-18:1, 2-18:1, 3-18:1), ER membrane, EC 2.3.1.20, 2.3.1.22, 2.3.1.26
   oleoyl-CoA + diglyceride (1-18:1, 2-18:1) → CoA + triglyceride (1-18:1, 2-18:1, 3-18:1)  (endoplasmic reticulum membrane)
   Genes: C5DVR1_ZYGRC or C5DXS1_ZYGRC

262. PE (1-16:0, 2-18:1) diacylglycerol (1-18:1, 2-18:1) acyltransferase, ER membrane (reversible), EC 2.3.1.158
   triglyceride (1-18:1, 2-18:1, 3-18:1) + 1-acylglycerophosphoethanolamine (16:0) → diglyceride (1-18:1, 2-18:1) + phosphatidylethanolamine (1-16:0, 2-18:1)  (endoplasmic reticulum membrane)
   Genes: C5DT49_ZYGRC

263. PE (1-16:0, 2-16:1) diacylglycerol (1-18:1, 2-18:1) acyltransferase, ER membrane, EC 2.3.1.158
   diglyceride (1-18:1, 2-18:1) + phosphatidylethanolamine (1-16:0, 2-16:1) → triglyceride (1-18:1, 2-18:1, 3-16:1) + 1-acylglycerophosphoethanolamine (16:0)  (endoplasmic reticulum membrane)
   Genes: C5DT49_ZYGRC

264. PE (1-16:1, 2-16:1) diacylglycerol (1-18:1, 2-18:1) acyltransferase, ER membrane (reversible), EC 2.3.1.158
   triglyceride (1-18:1, 2-18:1, 3-16:1) + 1-acylglycerophosphoethanolamine (16:1) → diglyceride (1-18:1, 2-18:1) + phosphatidylethanolamine (1-16:1, 2-16:1)  (endoplasmic reticulum membrane)
   Genes: C5DT49_ZYGRC

265. PE (1-16:1, 2-16:1) diacylglycerol (1-18:1, 2-18:1) acyltransferase, ER membrane, EC 2.3.1.158
   diglyceride (1-18:1, 2-18:1) + phosphatidylethanolamine (1-16:1, 2-16:1) → triglyceride (1-18:1, 2-18:1, 3-16:1) + 1-acylglycerophosphoethanolamine (16:1)  (endoplasmic reticulum membrane)
   Genes: C5DT49_ZYGRC

266. PE (1-18:0, 2-16:1) diacylglycerol (1-18:1, 2-18:1) acyltransferase, ER membrane (reversible), EC 2.3.1.158
   triglyceride (1-18:1, 2-18:1, 3-16:1) + 1-acylglycerophosphoethanolamine (18:0) → diglyceride (1-18:1, 2-18:1) + phosphatidylethanolamine (1-18:0, 2-16:1)  (endoplasmic reticulum membrane)
   Genes: C5DT49_ZYGRC

267. PE (1-18:0, 2-16:1) diacylglycerol (1-18:1, 2-18:1) acyltransferase, ER membrane, EC 2.3.1.158
   diglyceride (1-18:1, 2-18:1) + phosphatidylethanolamine (1-18:0, 2-16:1) → triglyceride (1-18:1, 2-18:1, 3-16:1) + 1-acylglycerophosphoethanolamine (18:0)  (endoplasmic reticulum membrane)
   Genes: C5DT49_ZYGRC

268. PE (1-18:1, 2-16:1) diacylglycerol (1-18:1, 2-18:1) acyltransferase, ER membrane (reversible), EC 2.3.1.158
   triglyceride (1-18:1, 2-18:1, 3-16:1) + 1-acylglycerophosphoethanolamine (18:1) → diglyceride (1-18:1, 2-18:1) + phosphatidylethanolamine (1-18:1, 2-16:1)  (endoplasmic reticulum membrane)
   Genes: C5DT49_ZYGRC

269. PE (1-18:1, 2-16:1) diacylglycerol (1-18:1, 2-18:1) acyltransferase, ER membrane, EC 2.3.1.158
   diglyceride (1-18:1, 2-18:1) + phosphatidylethanolamine (1-18:1, 2-16:1) → triglyceride (1-18:1, 2-18:1, 3-16:1) + 1-acylglycerophosphoethanolamine (18:1)  (endoplasmic reticulum membrane)
   Genes: C5DT49_ZYGRC

270. PC (1-16:0, 2-16:1) diacylglycerol (1-18:1, 2-18:1) acyltransferase, ER membrane (reversible), EC 2.3.1.158
   triglyceride (1-18:1, 2-18:1, 3-16:1) + 1-acylglycerophosphocholine (16:0) → diglyceride (1-18:1, 2-18:1) + phosphatidylcholine (1-16:0, 2-16:1)  (endoplasmic reticulum membrane)
   Genes: C5DT49_ZYGRC

271. PE (1-16:0, 2-18:1) diacylglycerol (1-18:1, 2-18:1) acyltransferase, ER membrane, EC 2.3.1.158
   diglyceride (1-18:1, 2-18:1) + phosphatidylethanolamine (1-16:0, 2-18:1) → triglyceride (1-18:1, 2-18:1, 3-18:1) + 1-acylglycerophosphoethanolamine (16:0)  (endoplasmic reticulum membrane)
   Genes: C5DT49_ZYGRC

272. PE (1-16:1, 2-18:1) diacylglycerol (1-18:1, 2-18:1) acyltransferase, ER membrane (reversible), EC 2.3.1.158
   triglyceride (1-18:1, 2-18:1, 3-18:1) + 1-acylglycerophosphoethanolamine (16:1) → diglyceride (1-18:1, 2-18:1) + phosphatidylethanolamine (1-16:1, 2-18:1)  (endoplasmic reticulum membrane)
   Genes: C5DT49_ZYGRC

273. PE (1-16:1, 2-18:1) diacylglycerol (1-18:1, 2-18:1) acyltransferase, ER membrane, EC 2.3.1.158
   diglyceride (1-18:1, 2-18:1) + phosphatidylethanolamine (1-16:1, 2-18:1) → triglyceride (1-18:1, 2-18:1, 3-18:1) + 1-acylglycerophosphoethanolamine (16:1)  (endoplasmic reticulum membrane)
   Genes: C5DT49_ZYGRC

274. PE (1-18:0, 2-18:1) diacylglycerol (1-18:1, 2-18:1) acyltransferase, ER membrane (reversible), EC 2.3.1.158
   triglyceride (1-18:1, 2-18:1, 3-18:1) + 1-acylglycerophosphoethanolamine (18:0) → diglyceride (1-18:1, 2-18:1) + phosphatidylethanolamine (1-18:0, 2-18:1)  (endoplasmic reticulum membrane)
   Genes: C5DT49_ZYGRC

275. PE (1-18:0, 2-18:1) diacylglycerol (1-18:1, 2-18:1) acyltransferase, ER membrane, EC 2.3.1.158
   diglyceride (1-18:1, 2-18:1) + phosphatidylethanolamine (1-18:0, 2-18:1) → triglyceride (1-18:1, 2-18:1, 3-18:1) + 1-acylglycerophosphoethanolamine (18:0)  (endoplasmic reticulum membrane)
   Genes: C5DT49_ZYGRC

276. PE (1-18:1, 2-18:1) diacylglycerol (1-18:1, 2-18:1) acyltransferase, ER membrane (reversible), EC 2.3.1.158
   triglyceride (1-18:1, 2-18:1, 3-18:1) + 1-acylglycerophosphoethanolamine (18:1) → diglyceride (1-18:1, 2-18:1) + phosphatidylethanolamine (1-18:1, 2-18:1)  (endoplasmic reticulum membrane)
   Genes: C5DT49_ZYGRC

277. PE (1-18:1, 2-18:1) diacylglycerol (1-18:1, 2-18:1) acyltransferase, ER membrane, EC 2.3.1.158
   diglyceride (1-18:1, 2-18:1) + phosphatidylethanolamine (1-18:1, 2-18:1) → triglyceride (1-18:1, 2-18:1, 3-18:1) + 1-acylglycerophosphoethanolamine (18:1)  (endoplasmic reticulum membrane)
   Genes: C5DT49_ZYGRC

278. PC (1-16:0, 2-18:1) diacylglycerol (1-18:1, 2-18:1) acyltransferase, ER membrane (reversible), EC 2.3.1.158
   triglyceride (1-18:1, 2-18:1, 3-18:1) + 1-acylglycerophosphocholine (16:0) → diglyceride (1-18:1, 2-18:1) + phosphatidylcholine (1-16:0, 2-18:1)  (endoplasmic reticulum membrane)
   Genes: C5DT49_ZYGRC

279. PC (1-16:0, 2-16:1) diacylglycerol (1-18:1, 2-18:1) acyltransferase, ER membrane, EC 2.3.1.158
   diglyceride (1-18:1, 2-18:1) + phosphatidylcholine (1-16:0, 2-16:1) → triglyceride (1-18:1, 2-18:1, 3-16:1) + 1-acylglycerophosphocholine (16:0)  (endoplasmic reticulum membrane)
   Genes: C5DT49_ZYGRC

280. PC (1-18:0, 2-16:1) diacylglycerol (1-18:1, 2-18:1) acyltransferase, ER membrane (reversible), EC 2.3.1.158
   triglyceride (1-18:1, 2-18:1, 3-16:1) + 1-acylglycerophosphocholine (18:0) → diglyceride (1-18:1, 2-18:1) + phosphatidylcholine (1-18:0, 2-16:1)  (endoplasmic reticulum membrane)
   Genes: C5DT49_ZYGRC

281. PC (1-16:1, 2-16:1) diacylglycerol (1-18:1, 2-18:1) acyltransferase, ER membrane, EC 2.3.1.158
   diglyceride (1-18:1, 2-18:1) + phosphatidylcholine (1-16:1, 2-16:1) → triglyceride (1-18:1, 2-18:1, 3-16:1) + 1-acylglycerophosphocholine (16:1)  (endoplasmic reticulum membrane)
   Genes: C5DT49_ZYGRC

282. PC (1-18:1, 2-16:1) diacylglycerol (1-18:1, 2-18:1) acyltransferase, ER membrane (reversible), EC 2.3.1.158
   triglyceride (1-18:1, 2-18:1, 3-16:1) + 1-acylglycerophosphocholine (18:1) → diglyceride (1-18:1, 2-18:1) + phosphatidylcholine (1-18:1, 2-16:1)  (endoplasmic reticulum membrane)
   Genes: C5DT49_ZYGRC

283. PC (1-18:0, 2-16:1) diacylglycerol (1-18:1, 2-18:1) acyltransferase, ER membrane, EC 2.3.1.158
   diglyceride (1-18:1, 2-18:1) + phosphatidylcholine (1-18:0, 2-16:1) → triglyceride (1-18:1, 2-18:1, 3-16:1) + 1-acylglycerophosphocholine (18:0)  (endoplasmic reticulum membrane)
   Genes: C5DT49_ZYGRC

284. PC (1-18:0, 2-18:1) diacylglycerol (1-18:1, 2-18:1) acyltransferase, ER membrane (reversible), EC 2.3.1.158
   triglyceride (1-18:1, 2-18:1, 3-18:1) + 1-acylglycerophosphocholine (18:0) → diglyceride (1-18:1, 2-18:1) + phosphatidylcholine (1-18:0, 2-18:1)  (endoplasmic reticulum membrane)
   Genes: C5DT49_ZYGRC

285. PC (1-18:1, 2-16:1) diacylglycerol (1-18:1, 2-18:1) acyltransferase, ER membrane, EC 2.3.1.158
   diglyceride (1-18:1, 2-18:1) + phosphatidylcholine (1-18:1, 2-16:1) → triglyceride (1-18:1, 2-18:1, 3-16:1) + 1-acylglycerophosphocholine (18:1)  (endoplasmic reticulum membrane)
   Genes: C5DT49_ZYGRC

286. PC (1-18:1, 2-18:1) diacylglycerol (1-18:1, 2-18:1) acyltransferase, ER membrane (reversible), EC 2.3.1.158
   triglyceride (1-18:1, 2-18:1, 3-18:1) + 1-acylglycerophosphocholine (18:1) → diglyceride (1-18:1, 2-18:1) + phosphatidylcholine (1-18:1, 2-18:1)  (endoplasmic reticulum membrane)
   Genes: C5DT49_ZYGRC

287. PC (1-16:0, 2-18:1) diacylglycerol (1-18:1, 2-18:1) acyltransferase, ER membrane, EC 2.3.1.158
   diglyceride (1-18:1, 2-18:1) + phosphatidylcholine (1-16:0, 2-18:1) → triglyceride (1-18:1, 2-18:1, 3-18:1) + 1-acylglycerophosphocholine (16:0)  (endoplasmic reticulum membrane)
   Genes: C5DT49_ZYGRC

288. PC (1-16:1, 2-18:1) diacylglycerol (1-18:1, 2-18:1) acyltransferase, ER membrane (reversible), EC 2.3.1.158
   triglyceride (1-18:1, 2-18:1, 3-18:1) + 1-acylglycerophosphocholine (16:1) → diglyceride (1-18:1, 2-18:1) + phosphatidylcholine (1-16:1, 2-18:1)  (endoplasmic reticulum membrane)
   Genes: C5DT49_ZYGRC

289. PC (1-16:1, 2-18:1) diacylglycerol (1-18:1, 2-18:1) acyltransferase, ER membrane, EC 2.3.1.158
   diglyceride (1-18:1, 2-18:1) + phosphatidylcholine (1-16:1, 2-18:1) → triglyceride (1-18:1, 2-18:1, 3-18:1) + 1-acylglycerophosphocholine (16:1)  (endoplasmic reticulum membrane)
   Genes: C5DT49_ZYGRC

290. PC (1-18:0, 2-18:1) diacylglycerol (1-18:1, 2-18:1) acyltransferase, ER membrane, EC 2.3.1.158
   diglyceride (1-18:1, 2-18:1) + phosphatidylcholine (1-18:0, 2-18:1) → triglyceride (1-18:1, 2-18:1, 3-18:1) + 1-acylglycerophosphocholine (18:0)  (endoplasmic reticulum membrane)
   Genes: C5DT49_ZYGRC

291. PC (1-18:1, 2-18:1) diacylglycerol (1-18:1, 2-18:1) acyltransferase, ER membrane, EC 2.3.1.158
   diglyceride (1-18:1, 2-18:1) + phosphatidylcholine (1-18:1, 2-18:1) → triglyceride (1-18:1, 2-18:1, 3-18:1) + 1-acylglycerophosphocholine (18:1)  (endoplasmic reticulum membrane)
   Genes: C5DT49_ZYGRC

292. PC (1-18:1, 2-18:1) diacylglycerol (1-16:0, 2-16:1) acyltransferase, ER membrane, EC 2.3.1.158
   diglyceride (1-16:0, 2-16:1) + phosphatidylcholine (1-18:1, 2-18:1) → triglyceride (1-16:0, 2-16:1, 3-18:1) + 1-acylglycerophosphocholine (18:1)  (endoplasmic reticulum membrane)
   Genes: C5DT49_ZYGRC

293. PC (1-18:1, 2-18:1) diacylglycerol (1-16:1, 2-16:1) acyltransferase, ER membrane, EC 2.3.1.158
   diglyceride (1-16:1, 2-16:1) + phosphatidylcholine (1-18:1, 2-18:1) → triglyceride (1-16:1, 2-16:1, 3-18:1) + 1-acylglycerophosphocholine (18:1)  (endoplasmic reticulum membrane)
   Genes: C5DT49_ZYGRC

294. PC (1-18:1, 2-18:1) diacylglycerol (1-18:0, 2-16:1) acyltransferase, ER membrane, EC 2.3.1.158
   diglyceride (1-18:0, 2-16:1) + phosphatidylcholine (1-18:1, 2-18:1) → triglyceride (1-18:0, 2-16:1, 3-18:1) + 1-acylglycerophosphocholine (18:1)  (endoplasmic reticulum membrane)
   Genes: C5DT49_ZYGRC

295. PC (1-18:1, 2-18:1) diacylglycerol (1-18:1, 2-16:1) acyltransferase, ER membrane, EC 2.3.1.158
   diglyceride (1-18:1, 2-16:1) + phosphatidylcholine (1-18:1, 2-18:1) → triglyceride (1-18:1, 2-16:1, 3-18:1) + 1-acylglycerophosphocholine (18:1)  (endoplasmic reticulum membrane)
   Genes: C5DT49_ZYGRC

296. PC (1-18:1, 2-18:1) diacylglycerol (1-16:0, 2-18:1) acyltransferase, ER membrane, EC 2.3.1.158
   diglyceride (1-16:0, 2-18:1) + phosphatidylcholine (1-18:1, 2-18:1) → triglyceride (1-16:0, 2-18:1, 3-18:1) + 1-acylglycerophosphocholine (18:1)  (endoplasmic reticulum membrane)
   Genes: C5DT49_ZYGRC

297. PC (1-18:1, 2-18:1) diacylglycerol (1-16:1, 2-18:1) acyltransferase, ER membrane, EC 2.3.1.158
   diglyceride (1-16:1, 2-18:1) + phosphatidylcholine (1-18:1, 2-18:1) → triglyceride (1-16:1, 2-18:1, 3-18:1) + 1-acylglycerophosphocholine (18:1)  (endoplasmic reticulum membrane)
   Genes: C5DT49_ZYGRC

298. PC (1-18:1, 2-18:1) diacylglycerol (1-18:0, 2-18:1) acyltransferase, ER membrane, EC 2.3.1.158
   diglyceride (1-18:0, 2-18:1) + phosphatidylcholine (1-18:1, 2-18:1) → triglyceride (1-18:0, 2-18:1, 3-18:1) + 1-acylglycerophosphocholine (18:1)  (endoplasmic reticulum membrane)
   Genes: C5DT49_ZYGRC

299. PC (1-18:0, 2-18:1) diacylglycerol (1-16:1, 2-16:1) acyltransferase, ER membrane, EC 2.3.1.158
   diglyceride (1-16:1, 2-16:1) + phosphatidylcholine (1-18:0, 2-18:1) → triglyceride (1-16:1, 2-16:1, 3-18:1) + 1-acylglycerophosphocholine (18:0)  (endoplasmic reticulum membrane)
   Genes: C5DT49_ZYGRC

300. PC (1-18:0, 2-18:1) diacylglycerol (1-18:0, 2-16:1) acyltransferase, ER membrane, EC 2.3.1.158
   diglyceride (1-18:0, 2-16:1) + phosphatidylcholine (1-18:0, 2-18:1) → triglyceride (1-18:0, 2-16:1, 3-18:1) + 1-acylglycerophosphocholine (18:0)  (endoplasmic reticulum membrane)
   Genes: C5DT49_ZYGRC

301. PC (1-18:0, 2-18:1) diacylglycerol (1-18:1, 2-16:1) acyltransferase, ER membrane, EC 2.3.1.158
   diglyceride (1-18:1, 2-16:1) + phosphatidylcholine (1-18:0, 2-18:1) → triglyceride (1-18:1, 2-16:1, 3-18:1) + 1-acylglycerophosphocholine (18:0)  (endoplasmic reticulum membrane)
   Genes: C5DT49_ZYGRC

302. PC (1-18:0, 2-18:1) diacylglycerol (1-16:0, 2-18:1) acyltransferase, ER membrane, EC 2.3.1.158
   diglyceride (1-16:0, 2-18:1) + phosphatidylcholine (1-18:0, 2-18:1) → triglyceride (1-16:0, 2-18:1, 3-18:1) + 1-acylglycerophosphocholine (18:0)  (endoplasmic reticulum membrane)
   Genes: C5DT49_ZYGRC

303. PC (1-18:0, 2-18:1) diacylglycerol (1-16:1, 2-18:1) acyltransferase, ER membrane, EC 2.3.1.158
   diglyceride (1-16:1, 2-18:1) + phosphatidylcholine (1-18:0, 2-18:1) → triglyceride (1-16:1, 2-18:1, 3-18:1) + 1-acylglycerophosphocholine (18:0)  (endoplasmic reticulum membrane)
   Genes: C5DT49_ZYGRC

304. PC (1-18:0, 2-18:1) diacylglycerol (1-18:0, 2-18:1) acyltransferase, ER membrane, EC 2.3.1.158
   diglyceride (1-18:0, 2-18:1) + phosphatidylcholine (1-18:0, 2-18:1) → triglyceride (1-18:0, 2-18:1, 3-18:1) + 1-acylglycerophosphocholine (18:0)  (endoplasmic reticulum membrane)
   Genes: C5DT49_ZYGRC

305. 1-acyl-sn-glycerol-3-phosphate acyltransferase (1-16:0, 2-18:1), ER membrane (arm)
   oleoyl-CoA + 1-acyl-sn-glycerol 3-phosphate (16:0) → pmet_r_2333  (endoplasmic reticulum membrane)
   Genes: C5DRC3_ZYGRC or C5DWE7_ZYGRC

306. 1-acyl-sn-glycerol-3-phosphate acyltransferase (1-16:0, 2-18:1), ER membrane (No1)
   pmet_r_2333 [endoplasmic reticulum membrane] + 0.0037037 prot_C5DRC3 [cytoplasm] → CoA [endoplasmic reticulum membrane] + phosphatidate (1-16:0, 2-18:1) [endoplasmic reticulum membrane]
   Genes: C5DRC3_ZYGRC

307. PA phosphatase (1-16:0, 2-18:1), ER membrane, EC 3.1.3.4
   H2O + phosphatidate (1-16:0, 2-18:1) → phosphate + diglyceride (1-16:0, 2-18:1)  (endoplasmic reticulum membrane)
   Genes: C5DPZ5_ZYGRC

308. 1-acyl-sn-glycerol-3-phosphate acyltransferase (1-16:0, 2-18:1), ER membrane (No2)
   pmet_r_2333 [endoplasmic reticulum membrane] + 0.0037037 prot_C5DWE7 [cytoplasm] → CoA [endoplasmic reticulum membrane] + phosphatidate (1-16:0, 2-18:1) [endoplasmic reticulum membrane]
   Genes: C5DWE7_ZYGRC

309. glycerol-3-phosphate acyltransferase (16:1), ER membrane, EC 2.3.1.15, 2.3.1.42
   palmitoleoyl-CoA(4-) + glycerol 3-phosphate → CoA + 1-acyl-sn-glycerol 3-phosphate (16:1)  (endoplasmic reticulum membrane)
   Genes: C5E052_ZYGRC or C5DSC3_ZYGRC

310. 1-acyl-sn-glycerol-3-phosphate acyltransferase (1-16:1, 2-16:1), ER membrane, EC 2.3.1.23, 2.3.1.51
   palmitoleoyl-CoA(4-) + 1-acyl-sn-glycerol 3-phosphate (16:1) → CoA + phosphatidate (1-16:1, 2-16:1)  (endoplasmic reticulum membrane)
   Genes: C5DWE7_ZYGRC

311. PA phosphatase (1-16:1, 2-16:1), ER membrane, EC 3.1.3.4
   H2O + phosphatidate (1-16:1, 2-16:1) → phosphate + diglyceride (1-16:1, 2-16:1)  (endoplasmic reticulum membrane)
   Genes: C5DPZ5_ZYGRC

Subsystem: Glycerolipid metabolism